Pathway: Bacterial chemotaxis - Thermochromatium tepidum
KEGG pathway ttp02030
Organism: Thermochromatium tepidum (Prokaryotes > Bacteria > other Gammaproteobacteria > Thermochromatium)
Genes are placed on KEGG's reference pathway by orthology. The organism may not use every step.
Class: Cellular Processes > Cell motility

Interactions and regulation (reference wiring, genes placed by orthology)
  E6P07_11130 [cheA]/E6P07_13315 [cheA]/E6P07_05700 [cheA] activates cheY group (cheY, E6P07_13305 [cheY], E6P07_13320 [cheY], E6P07_05695 [cheY], E6P07_06080 [cheY], E6P07_08760 [cheY]), cheB/E6P07_10855 [cheBR]/E6P07_07015 [cheBR] and E6P07_08450 [cheV] by phosphorylation.
  cheB/E6P07_10855 [cheBR]/E6P07_07015 [cheBR] activates and inhibits E6P07_13300 [mcp] group (E6P07_13300 [mcp], E6P07_13345 [mcp], E6P07_02550 [mcp], E6P07_03130 [mcp], E6P07_05635 [mcp], E6P07_05720 [mcp], E6P07_05740 [mcp], E6P07_06115 [mcp]) and E6P07_10135 [aer] by demethylation.
  E6P07_10135 [aer] activates the complex of E6P07_11110 [cheW] group (E6P07_11110 [cheW], E6P07_13340 [cheW], E6P07_05705 [cheW], E6P07_06095 [cheW]) + E6P07_11130 [cheA]/E6P07_13315 [cheA]/E6P07_05700 [cheA].
  E6P07_13300 [mcp] group activates the complex of E6P07_11110 [cheW] group + E6P07_11130 [cheA]/E6P07_13315 [cheA]/E6P07_05700 [cheA].
  cheY group acts indirectly on the complex of fliN + fliM + fliG.
  cheY group dissociates from E6P07_08765 [cheC].
  E6P07_08765 [cheC] binds cheD/E6P07_06105 [cheD].
  cheD/E6P07_06105 [cheD] activates E6P07_13300 [mcp] group and E6P07_10135 [aer].
  The complex of fliN + fliM + fliG acts indirectly on the complex of pomA/motA/E6P07_11120 [motA] + tssL/motD.
  E6P07_13325 [cheR] group (E6P07_13325 [cheR], E6P07_05710 [cheR], E6P07_06100 [cheR], E6P07_08445 [cheR], E6P07_10855 [cheBR], E6P07_07015 [cheBR]) activates and inhibits E6P07_13300 [mcp] group and E6P07_10135 [aer] by methylation.
  E6P07_11135 [cheZ] inhibits cheY group by dephosphorylation.
  fliN inhibits cheY group by dephosphorylation.

Genes
  E6P07_13300: hypothetical protein [K03406]
  E6P07_13345: methyl-accepting chemotaxis protein [K03406]
  E6P07_02550: PAS domain-containing protein [K03406]
  E6P07_03130: methyl-accepting chemotaxis protein [K03406]
  E6P07_05635: HAMP domain-containing protein [K03406]
  E6P07_05720: chemotaxis protein [K03406]
  E6P07_05740: methyl-accepting chemotaxis protein [K03406]
  E6P07_06115: HAMP domain-containing protein [K03406]
  E6P07_10135: PAS domain-containing protein [K03776]
  E6P07_11130: chemotaxis protein CheA [K03407; EC 2.7.13.3]
  E6P07_13315: chemotaxis protein CheA [K03407; EC 2.7.13.3]
  E6P07_05700: chemotaxis protein CheA [K03407; EC 2.7.13.3]
  E6P07_11110: chemotaxis protein CheW [K03408]
  E6P07_13340: chemotaxis protein CheW [K03408]
  E6P07_05705: chemotaxis protein CheW [K03408]
  E6P07_06095: chemotaxis protein CheW [K03408]
  cheY (E6P07_11140): chemotaxis protein CheY [K03413]
  E6P07_13305: response regulator [K03413]
  E6P07_13320: response regulator [K03413]
  E6P07_05695: response regulator [K03413]
  E6P07_06080: response regulator [K03413]
  E6P07_08760: response regulator [K03413]
  E6P07_08765: chemotaxis protein CheC [K03410]
  E6P07_11135: protein phosphatase CheZ [K03414]
  cheB (E6P07_11125): chemotaxis-specific protein-glutamate methyltransferase CheB [K03412; EC 3.1.1.61, 3.5.1.44]
  cheB (E6P07_13335): chemotaxis-specific protein-glutamate methyltransferase CheB [K03412; EC 3.1.1.61, 3.5.1.44]
  cheB (E6P07_05365): chemotaxis-specific protein-glutamate methyltransferase CheB [K03412; EC 3.1.1.61, 3.5.1.44]
  cheB (E6P07_05725): chemotaxis-specific protein-glutamate methyltransferase CheB [K03412; EC 3.1.1.61, 3.5.1.44]
  cheB (E6P07_06110): chemotaxis-specific protein-glutamate methyltransferase CheB [K03412; EC 3.1.1.61, 3.5.1.44]
  E6P07_10855: PAS domain-containing protein [K13924; EC 2.1.1.80, 3.1.1.61]
  E6P07_07015: PAS domain-containing protein [K13924; EC 2.1.1.80, 3.1.1.61]
  E6P07_08450: response regulator [K03415]
  cheD (E6P07_05715): chemoreceptor glutamine deamidase CheD [K03411; EC 3.5.1.44]
  E6P07_06105: chemotaxis protein CheD [K03411; EC 3.5.1.44]
  E6P07_13325: chemotaxis protein [K00575; EC 2.1.1.80]
  E6P07_05710: chemotaxis protein CheR [K00575; EC 2.1.1.80]
  E6P07_06100: SAM-dependent methyltransferase [K00575; EC 2.1.1.80]
  E6P07_08445: chemotaxis protein [K00575; EC 2.1.1.80]
  fliG (E6P07_11225): flagellar motor switch protein FliG [K02410]
  fliM (E6P07_11195): flagellar motor switch protein FliM [K02416]
  fliN (E6P07_11190): flagellar motor switch protein FliN [K02417]
  pomA (E6P07_10585): flagellar motor protein PomA [K02556]
  E6P07_11120: flagellar motor protein [K02556]
  motA (E6P07_11255): flagellar motor stator protein MotA [K02556]
  tssL (E6P07_10590): type VI secretion system protein TssL [K02557]
  motD (E6P07_11115): flagellar motor protein MotD [K02557]
